Hippo signaling pathway - multiple species - Solenopsis invicta (red fire ant)
KEGG pathway soc04392
Organism: Solenopsis invicta (red fire ant) (Eukaryotes > Animals > Insects > Hymenoptera)
Derived from the reference map by orthology, which does not show that the pathway is active here.
Class: Environmental Information Processing > Signal transduction

Hippo signaling pathways control diverse aspects of cell proliferation, survival, and morphogenesis in eukaryotes. The core organization of these networks is conserved over a billion years of evolution, with related forms described in animals and fungi. In Drosophila and mammals, Hippo/MST co-operate with Mats/Mob1 and Salvador/WW45 to activate Warts/LATS, which negatively regulates Yorkie/YAP. Yorkie/YAP interact with Scalloped/TEAD to promote gene transcriptions and control organ size through the balance between cell proliferation and apoptosis. In C. elegans, WTS-1 YAP-1 EGL-44 axis is conserved and regulates thermotolerance and healthy lifespan. In S. cerevisiae, the LATS-related Dbf2 or Dbf20 kinase in complex with Mob1 controls mitotic exit and cytokinesis, and the Hippo/MST family of kinases, STE-20, modulates Tec1, the putative yeast TEAD ortholog.

## Interactions and regulation (reference wiring, genes placed by orthology)
- Key: -> activation, -| inhibition, => induced expression, =| repressed expression, --- binding, -+- dissociation, ..> indirect effect, -/- lost interaction, ... state change.
- ds -> the complex of kibra + Mer (indirect effect)
- ft -> the complex of kibra + Mer (indirect effect)
- kibra -> the complex of 105192941 [SAV1] + hpo (indirect effect)
- Rassf -| hpo
- hpo -> wts; mats (phosphorylation)
- wts -| yki (phosphorylation)
- jub -| 105192941 [SAV1]; wts
- yki --- scalloped
- ds -> the complex of kibra + Mer + 105199061 [EX] (indirect effect)
- ft -> the complex of kibra + Mer + 105199061 [EX] (indirect effect)
- kibra -> the complex of 105192941 [SAV1] + hpo (indirect effect)
- wts -| yki

## Genes
- ds (105207553): protein dachsous [K16507]
- ft (105199821): cadherin-related tumor suppressor [K16669]
- Mer (105199555): merlin isoform X1 [K16684]
- kibra (105197873): protein kibra isoform X2 [K16685]
- hpo (105195909): serine/threonine-protein kinase 3 isoform X1 [K04412]
- 105192941: scaffold protein salvador isoform X1 [K16686]
- wts (105202138): serine/threonine-protein kinase Warts [K08791; EC 2.7.11.1]
- mats (105203140): MOB kinase activator-like 1 isoform X1 [K06685]
- jub (105194678): LIM domain-containing protein jub [K16682]
- yki (105199740): transcriptional coactivator YAP1-A isoform X2 [K16687]
- scalloped (105200450): transcriptional enhancer factor TEF-1 isoform X1 [K09448]
- 105199061: protein expanded isoform X1 [K16683]
- Rassf (105196926): uncharacterized protein LOC105196926 isoform X2 [K09851]
